Cronobacter dublinensis CFSA A137
=================================

Carbohydrate-active enzymes of this genome, by CAZy family (locus or protein name [GenBank protein]).
Taxonomy ID: 413497
Lineage: cellular organisms; Bacteria; Pseudomonadati; Pseudomonadota; Gammaproteobacteria; Enterobacterales; Enterobacteriaceae; Cronobacter
Glycoside Hydrolases (GH) in 68 proteins; GlycosylTransferases (GT) in 44 proteins; Polysaccharide Lyases (PL) in 2 proteins; Carbohydrate Esterases (CE) in 4 proteins; Carbohydrate-Binding Modules (CBM) in 14 proteins

GH1
  NNQ28_09870 [WNY84630.1]
  NNQ28_07300 (AscB) [WNY84164.1]
  NNQ28_03465 [WNY83466.1]
  NNQ28_17630 [WNY82100.1]
  NNQ28_22365 (AscB) [WNY85029.1]
  NNQ28_07295 [WNY84163.1]
  NNQ28_17415 [WNY82061.1]
GH2
  NNQ28_10785 [WNY84811.1]
  NNQ28_05075 [WNY83754.1]
GH3
  NNQ28_09425 [WNY84552.1]
  NNQ28_08670 (NagZ) [WNY84418.1]
  NNQ28_14300 (BglX) [WNY81510.1]
GH4
  NNQ28_09385 [WNY84544.1]
  NNQ28_15895 [WNY84937.1]
  NNQ28_00105 [WNY82891.1]
GH8
  NNQ28_20710 (BcsZ) [WNY82672.1]
GH13
  NNQ28_06540 [WNY84031.1]
  NNQ28_18420 (TreC) [WNY82247.1]
  NNQ28_11580 [WNY81024.1]
  NNQ28_22480 (TreY) [WNY85048.1]
  NNQ28_10495 [WNY84754.1]
  NNQ28_06535 [WNY84030.1]
  NNQ28_20940 [WNY82715.1]
GH15
  NNQ28_05170 [WNY84855.1]
GH18+CBM5
  NNQ28_03910 [WNY83543.1]
GH19
  NNQ28_22320 [WNY85021.1]
  NNQ28_09740 [WNY84610.1]
GH19+CBM73
  NNQ28_04635 [WNY83679.1]
GH20
  NNQ28_06790 [WNY84862.1]
GH23
  NNQ28_12405 (EmtA) [WNY81170.1]
  NNQ28_03765 (SltY) [WNY83517.1]
  NNQ28_16050 (MltF) [WNY81832.1]
  NNQ28_18140 (MltC) [WNY84959.1]
GH23+CBM50
  NNQ28_04770 (MltD) [WNY83699.1]
GH24
  NNQ28_11255 (fragment) [WNY80965.1]
  NNQ28_03210 [WNY83420.1]
  NNQ28_16500 [WNY81908.1]
  NNQ28_09765 (fragment) [WNY84614.1]
  NNQ28_09755 [WNY84612.1]
GH31
  NNQ28_21405 [WNY84976.1]
  NNQ28_07455 [WNY84195.1]
  NNQ28_20950 (YicI) [WNY82717.1]
GH32
  NNQ28_02880 [WNY83355.1]
GH36
  NNQ28_01525 [WNY83115.1]
GH37
  NNQ28_10790 [WNY84812.1]
  NNQ28_12385 [WNY81166.1]
GH42
  NNQ28_03400 [WNY83454.1]
GH43
  NNQ28_04310 [WNY84844.1]
GH51
  NNQ28_10235 [WNY84703.1]
GH53
  NNQ28_03395 [WNY83453.1]
GH73
  NNQ28_08530 (FlgJ) [WNY84390.1]
GH77
  NNQ28_20180 (MalQ) [WNY82569.1]
GH88
  NNQ28_07640 [WNY84229.1]
GH102
  NNQ28_17275 (MltA) [WNY82036.1]
GH103
  NNQ28_16845 (MltB) [WNY81961.1]
GH105
  NNQ28_12945 [WNY81271.1]
GH108
  NNQ28_03900 [WNY83541.1]
GH154
  NNQ28_07650 [WNY84231.1]
GH186
  NNQ28_08380 (MdoG) [WNY84878.1]
  NNQ28_11175 [WNY80949.1]
GHnc
  NNQ28_20935 [WNY82714.1]
  NNQ28_00120 [WNY82894.1]
  NNQ28_08620 (YceG) [WNY84408.1]
GT1
  NNQ28_18055 [WNY82181.1]
GT2
  NNQ28_14050 (WcaE) [WNY81463.1]
  NNQ28_20720 (BcsA) [WNY82674.1]
  NNQ28_14070 (WcaA) [WNY81465.1]
  NNQ28_20525 [WNY82636.1]
  NNQ28_10755 [WNY84805.1]
  NNQ28_13950 [WNY81443.1]
  NNQ28_21140 [WNY82753.1]
  NNQ28_21015 [WNY82728.1]
  NNQ28_08385 (MdoH) [WNY84361.1]
  NNQ28_21195 [WNY82763.1]
  NNQ28_21205 [WNY82765.1]
  NNQ28_03730 [WNY84838.1]
GT4
  NNQ28_21190 [WNY82762.1]
  NNQ28_14025 (WcaI) [WNY81458.1]
  NNQ28_21185 [WNY82761.1]
  NNQ28_14060 (WcaC) [WNY81464.1]
  NNQ28_13995 (WcaL) [WNY81452.1]
GT5
  NNQ28_20230 (GlgA) [WNY82579.1]
GT9
  NNQ28_21175 (RfaC) [WNY82759.1]
  NNQ28_21170 (RfaF) [WNY82758.1]
  NNQ28_21180 (RfaQ) [WNY82760.1]
GT19
  NNQ28_04615 (LpxB) [WNY83675.1]
GT20
  NNQ28_20585 [WNY82648.1]
  NNQ28_13060 (OtsA) [WNY81292.1]
GT26
  NNQ28_01960 (RffM) [WNY84824.1]
GT28
  NNQ28_04210 (MurG) [WNY83601.1]
GT30
  NNQ28_21200 (WaaA) [WNY82764.1]
GT35
  NNQ28_20225 (GlgP) [WNY82578.1]
  NNQ28_20185 (MalP) [WNY82570.1]
GT41
  NNQ28_13280 [WNY81330.1]
GT51
  NNQ28_20080 (MrcA) [WNY82549.1]
  NNQ28_02520 (MtgA) [WNY83289.1]
  NNQ28_15880 (PbpC) [WNY84936.1]
  NNQ28_04465 (MrcB) [WNY83646.1]
GT56
  NNQ28_01950 [WNY83188.1]
GT60
  NNQ28_06300 [WNY83987.1]
GT107+GT107
  NNQ28_03745 [WNY84839.1]
GT112
  NNQ28_09495 [WNY84565.1]
GT119
  NNQ28_04205 (FtsW) [WNY83600.1]
  NNQ28_06615 (MrdB) [WNY84046.1]
GT120
  NNQ28_01955 (WzyE) [WNY83189.1]
GT121
  NNQ28_21145 [WNY84974.1]
GTnc
  NNQ28_21135 [WNY82752.1]
PL22
  NNQ28_17470 [WNY82072.1]
  NNQ28_17480 [WNY82074.1]
CE8
  NNQ28_07155 [WNY84137.1]
  NNQ28_10385 [WNY84732.1]
CE9
  NNQ28_06760 (NagA) [WNY84068.1]
CE11
  NNQ28_04240 (LpxC) [WNY83607.1]
CBM34+GH13
  NNQ28_05485 (MalZ) [WNY83832.1]
CBM48+GH13
  NNQ28_20245 (GlgB) [WNY82582.1]
  NNQ28_22485 (TreZ) [WNY85049.1]
  NNQ28_20240 (GlgX) [WNY82581.1]
  NNQ28_22475 (GlgX) [WNY85047.1]
CBM50
  NNQ28_13675 [WNY81393.1]
  NNQ28_12815 (MepM) [WNY81246.1]
  NNQ28_12890 (LysM) [WNY84909.1]
  NNQ28_17565 (ActS) [WNY82088.1]
  NNQ28_17035 (NlpD) [WNY84951.1]
CBMnc
  NNQ28_18600 [WNY82281.1]